L-lysine biosynthesis via DAP pathway in Pyrus ussuriensis x Pyrus communis

Class: Amino-acid biosynthesis. Proteins placed by automatic annotation (unreviewed entries).

Sub-pathway: (S)-tetrahydrodipicolinate from L-aspartate
Step 1 of 4: aspartate kinase (EC 2.7.2.4). Genes: D8674_018097 (A0A5N5G3S7), D8674_016674 (A0A5N5HNZ5)
  L-aspartate + ATP = 4-phospho-L-aspartate + ADP [RHEA:23776]
Step 1 of 4: aspartate kinase (EC 2.7.2.4); homoserine dehydrogenase (EC 1.1.1.3). Genes: D8674_004684 (A0A5N5FKK4), D8674_025602 (A0A5N5I5K3)
  L-aspartate + ATP = 4-phospho-L-aspartate + ADP [RHEA:23776]
  L-homoserine + NADP(+) = L-aspartate 4-semialdehyde + NADPH + H(+) [RHEA:15761]
Step 2 of 4: aspartate-semialdehyde dehydrogenase (EC 1.2.1.11). Genes: D8674_042973 (A0A5N5FMK4), D8674_037040 (A0A5N5H408), D8674_015812 (A0A5N5HDD3)
  L-aspartate 4-semialdehyde + phosphate + NADP(+) = 4-phospho-L-aspartate + NADPH + H(+) [RHEA:24284]
Step 3 of 4: 4-hydroxy-tetrahydrodipicolinate synthase (EC 4.3.3.7). Genes: D8674_020342 (A0A5N5HTL6)
  L-aspartate 4-semialdehyde + pyruvate = (2S,4S)-4-hydroxy-2,3,4,5-tetrahydrodipicolinate + H2O + H(+) [RHEA:34171]

Sub-pathway: DL-2,6-diaminopimelate from LL-2,6-diaminopimelate
Step 1 of 1: diaminopimelate epimerase (EC 5.1.1.7). Genes: D8674_030599 (A0A5N5EW07), D8674_008239 (A0A5N5HZ47)
  (2S,6S)-2,6-diaminopimelate = meso-2,6-diaminopimelate [RHEA:15393]
